Organism: Acrocarpospora corrugata. Proteins placed by automatic annotation (unreviewed entries).

Member: thymidylate synthase (FAD) (EC 2.1.1.148). Genes: thyX (Acor_37870, A0A5M3W350)
  dUMP + (6R)-5,10-methylene-5,6,7,8-tetrahydrofolate + NADPH + H(+) = dTMP + (6S)-5,6,7,8-tetrahydrofolate + NADP(+) [RHEA:29043]

Pathway: dTTP biosynthesis (pyrimidine metabolism) in Acrocarpospora corrugata.
